Axon guidance - Carlito syrichta (Philippine tarsier)
KEGG pathway csyr04360
Organism: Carlito syrichta (Philippine tarsier) (Eukaryotes > Animals > Mammals > Primates)
Derived from the reference map by orthology, which does not show that the pathway is active here.
Class: Organismal Systems > Development and regeneration

## Interactions and regulation (reference wiring, genes placed by orthology)
  Key: -> activation, -| inhibition, => induced expression, =| repressed expression, --- binding, -+- dissociation, ..> indirect effect, -/- lost interaction, ... state change.
  NTNG1 --- LRRC4C
  NTN1 -> DCC; the complex of DCC + UNC5C group (UNC5C, UNC5B, UNC5D, UNC5A)
  DCC -> PLCG1/PLCG2
  DCC -> PTK2 (phosphorylation)
  DCC --- NCK1
  NCK1 --- PAK1 group (PAK1, PAK2, PAK3, PAK4, PAK5, PAK6)
  PTK2 -> FYN; SRC
  SRC -> RAC1 group (RAC1, RAC2, RAC3, 103264336 [RAC1]); CDC42
  CDC42 -> PAK1 group; ABLIM1/ABLIM3/ABLIM2
  RAC1 group -> PAK1 group; ABLIM1/ABLIM3/ABLIM2
  FYN -> RAC1 group; CDC42
  FYN -| RHOA/103253660 [RHOA]
  RHOA/103253660 [RHOA] -> ROCK1/ROCK2
  PLCG1/PLCG2 -> Calcium cation (indirect effect)
  Calcium cation -> PPP3CA group (PPP3CA, PPP3CC, PPP3CB, PPP3R2, PPP3R1)
  PPP3CA group -> NFATC2/NFATC3/NFATC4 (dephosphorylation)
  RGMA -> NEO1
  NEO1 -> PTK2
  NEO1 --- ARHGEF12
  PTK2 -> RHOA/103253660 [RHOA] (indirect effect)
  ROCK1/ROCK2 -> MYL5 group (MYL5, MYL9, 103249472 [MYL9], 103255576 [MYL12], 103267542 [MYL12], 103275165 [MYL12], 103277366 [MYL12], 103277367 [MYL12]) (phosphorylation)
  PTK2 -> DCC; UNC5C group (phosphorylation)
  UNC5C group --- PTPN11
  SRC -> DCC; UNC5C group (phosphorylation)
  EFNA4 group (EFNA4, EFNA1, EFNA3, EFNA5) -> RASA1; FYN; EPHA1 group (EPHA1, EPHA2, EPHA4, EPHA5, EPHA6, EPHA7, EPHA8, 103259681 [EPHA3], 103254244 [EPHA5])
  EPHA1 group -> ABL1; RASA1; NGEF
  NGEF -> RHOA/103253660 [RHOA]
  NGEF -| RAC1 group; CDC42
  RASA1 -| HRAS/KRAS/NRAS
  HRAS/KRAS/NRAS -> MAPK1/MAPK3 (indirect effect)
  ABL1 -> ENAH
  EFNB1/EFNB3/EFNB2 -> EPHB1 group (EPHB1, EPHB3, EPHB4, EPHB6)
  EFNB1/EFNB3/EFNB2 --- RGS3
  RGS3 -| GNAI2/GNAI3/GNAI1
  EPHB1 group -> ABL1; RASA1; NGEF
  103269764 [CXCL12]/103277206 [CXCL12] -> CXCR4
  CXCR4 -> GNAI2/GNAI3/GNAI1
  103260100 [SLIT1] -> ROBO2; ROBO1
  ROBO1 -> SRGAP2/SRGAP1; PAK1 group
  PAK1 group -> RAC1 group
  SRGAP2/SRGAP1 -| CDC42
  ROBO2 -> SRGAP2/SRGAP1; PAK1 group
  SLIT2 -> ROBO2; ROBO1
  ROBO3 -| ROBO1
  ABL1 -> ENAH; ROBO2; ROBO1 (phosphorylation)
  SEMA3E group (SEMA3E, SEMA3D, SEMA3B, SEMA3F, SEMA3A, SEMA3G, SEMA3C) -> NRP1
  L1CAM -> NRP1
  FES -> PLXNA4 group (PLXNA4, PLXNA1, PLXNA2, PLXNA3); DPYSL2 (phosphorylation)
  PLXNA4 group -> RAC1 group
  PLXNA4 group --- RND1; NRP1
  PAK1 group -> LIMK1/LIMK2 (phosphorylation)
  LIMK1/LIMK2 -| CFL1/CFL2 (phosphorylation)
  RND1 -| RHOA/103253660 [RHOA]
  FYN -> PLXNA4 group; CDK5 (phosphorylation)
  CDK5 -> DPYSL2 (phosphorylation)
  RHOD -| RND1
  RHOD --- PLXNA4 group
  GSK3B -> DPYSL2 (phosphorylation)
  SEMA4D group (SEMA4D, SEMA4B, SEMA4G, SEMA4C, SEMA4F) -> PLXNB2/PLXNB3/PLXNB1
  PLXNB2/PLXNB3/PLXNB1 -| RAC1 group; RRAS
  PLXNB2/PLXNB3/PLXNB1 --- MET; RND1; ARHGEF12
  RRAS -> RHOA/103253660 [RHOA]
  RHOA/103253660 [RHOA] -> RAF1 (indirect effect)
  ARHGEF12 -> RHOA/103253660 [RHOA]
  RND1 -> RHOA/103253660 [RHOA]
  SEMA7A -> PLXNC1; ITGB1
  ITGB1 -> PTK2 (indirect effect)
  PTK2 -> MAPK1/MAPK3 (indirect effect)
  PTCH1 -> SMO
  SMO -> PRKCA
  SMO -> Calcium cation (indirect effect)
  Calcium cation -> PRKCA
  PRKCA -> ILK (phosphorylation)
  WNT5B/WNT5A -> FZD3; RYK
  RYK -> Calcium cation (indirect effect)
  Calcium cation -> CAMK2B group (CAMK2B, CAMK2A, CAMK2G, CAMK2D)
  FZD3 -> Calcium cation (indirect effect)
  BOC -> SMO
  SMO -> FYN/SRC (phosphorylation, indirect effect)
  WNT4 -> FZD3
  FZD3 -> PIK3CD group (PIK3CD, PIK3CA, PIK3CB, PIK3R1, PIK3R3) (indirect effect)
  PIK3CD group -> PDPK1 (indirect effect)
  PDPK1 -> the complex of PRKCZ + PARD6B/PARD6G/PARD6A + PARD3 (indirect effect)
  the complex of PRKCZ + PARD6B/PARD6G/PARD6A + PARD3 -| GSK3B (phosphorylation)
  BMP7 -> the complex of BMPR1B + BMPR2
  the complex of BMPR1B + BMPR2 -> LIMK1
  LIMK1 -| CFL1/CFL2 (phosphorylation)
  TRPC3 group (TRPC3, TRPC4, TRPC5, TRPC6, 103275112 [TRPC1]) -> BMPR2
  PPP3CA group -> SSH3/SSH2/SSH1
  SSH3/SSH2/SSH1 -> CFL1/CFL2 (dephosphorylation)
  PARD3 --- the complex of PRKCZ + PARD6B/PARD6G/PARD6A

## Genes
  WNT4 (103265025): protein Wnt-4 [K00408]
  WNT5B (103262227): protein Wnt-5b [K00444]
  WNT5A (103270844): protein Wnt-5a [K00444]
  PIK3CD (103251553): phosphatidylinositol 4,5-bisphosphate 3-kinase catalytic subunit delta isoform isoform X1 [K00922; EC 2.7.1.153]
  PIK3CA (103266233): phosphatidylinositol 4,5-bisphosphate 3-kinase catalytic subunit alpha isoform [K00922; EC 2.7.1.153]
  PIK3CB (103276054): phosphatidylinositol 4,5-bisphosphate 3-kinase catalytic subunit beta isoform isoform X2 [K00922; EC 2.7.1.153]
  PLCG1 (103262907): 1-phosphatidylinositol 4,5-bisphosphate phosphodiesterase gamma-1 isoform X1 [K01116; EC 3.1.4.11]
  CDK5 (103275285): cyclin-dependent-like kinase 5 isoform X1 [K02090; EC 2.7.11.22]
  FZD3 (103272217): frizzled-3 [K02329]
  PIK3R1 (103262537): phosphatidylinositol 3-kinase regulatory subunit alpha isoform X2 [K02649]
  PIK3R3 (103272136): phosphatidylinositol 3-kinase regulatory subunit gamma isoform X2 [K02649]
  PRKCA (103269994): protein kinase C alpha type [K02677; EC 2.7.11.13]
  HRAS (103250130): GTPase HRas isoform X1 [K02833]
  GSK3B (103258382): glycogen synthase kinase-3 beta [K03083; EC 2.7.11.26]
  CXCR4 (103273984): C-X-C chemokine receptor type 4 isoform X2 [K04189]
  PARD3 (103268248): partitioning defective 3 homolog isoform X1 [K04237]
  PPP3CA (103263669): serine/threonine-protein phosphatase 2B catalytic subunit alpha isoform isoform X1 [K04348; EC 3.1.3.16]
  PPP3CC (103265906): serine/threonine-protein phosphatase 2B catalytic subunit gamma isoform isoform X1 [K04348; EC 3.1.3.16]
  PPP3CB (103266637): serine/threonine-protein phosphatase 2B catalytic subunit beta isoform isoform X1 [K04348; EC 3.1.3.16]
  RASA1 (103255853): Ras GTPase-activating protein 1 [K04352]
  RAF1 (103263745): RAF proto-oncogene serine/threonine-protein kinase isoform X3 [K04366; EC 2.7.11.1]
  MAPK1 (103265435): mitogen-activated protein kinase 1 isoform X1 [K04371; EC 2.7.11.24]
  MAPK3 (103274188): mitogen-activated protein kinase 3 [K04371; EC 2.7.11.24]
  103264336: ras-related C3 botulinum toxin substrate 1 [K04392]
  RAC1 (103273938): ras-related C3 botulinum toxin substrate 1 [K04392]
  CDC42 (103265024): cell division control protein 42 homolog [K04393]
  PAK1 (103266815): serine/threonine-protein kinase PAK 1 isoform X1 [K04409; EC 2.7.11.1]
  PAK2 (103266599): serine/threonine-protein kinase PAK 2 [K04410; EC 2.7.11.1]
  RHOA (103250976): transforming protein RhoA isoform X1 [K04513]
  103253660: transforming protein RhoA-like [K04513]
  ROCK1 (103272758): rho-associated protein kinase 1 isoform X1 [K04514; EC 2.7.11.39]
  CAMK2B (103259587): calcium/calmodulin-dependent protein kinase type II subunit beta [K04515; EC 2.7.11.17]
  CAMK2A (103263365): calcium/calmodulin-dependent protein kinase type II subunit alpha isoform X2 [K04515; EC 2.7.11.17]
  CAMK2G (103271500): calcium/calmodulin-dependent protein kinase type II subunit gamma [K04515; EC 2.7.11.17]
  CAMK2D (103274919): calcium/calmodulin-dependent protein kinase type II subunit delta isoform X1 [K04515; EC 2.7.11.17]
  GNAI2 (103255466): guanine nucleotide-binding protein G(i) subunit alpha-2 isoform X1 [K04630]
  GNAI3 (103263431): guanine nucleotide-binding protein G(k) subunit alpha [K04630]
  GNAI1 (103264772): guanine nucleotide-binding protein G(i) subunit alpha-1 [K04630]
  BMPR2 (103267609): bone morphogenetic protein receptor type-2 [K04671; EC 2.7.11.30]
  103275112: transient receptor potential cation channel subfamily C member 1 [K04964]
  TRPC3 (103270884): transient receptor potential cation channel subfamily C member 3 [K04966]
  TRPC4 (103275733): transient receptor potential cation channel subfamily C member 4 [K04967]
  TRPC5 (103259530): transient receptor potential cation channel subfamily C member 5 [K04968]
  TRPC6 (103273835): transient receptor potential cation channel subfamily C member 6 [K04969]
  MET (103268739): hepatocyte growth factor receptor isoform X2 [K05099; EC 2.7.10.1]
  EPHA1 (103254264): ephrin type-A receptor 1 [K05102; EC 2.7.10.1]
  EPHA2 (103271433): LOW QUALITY PROTEIN: ephrin type-A receptor 2 [K05103; EC 2.7.10.1]
  103259681: ephrin type-A receptor 3 [K05104; EC 2.7.10.1]
  EPHA4 (103260069): ephrin type-A receptor 4 isoform X1 [K05105; EC 2.7.10.1]
  103254244: LOW QUALITY PROTEIN: ephrin type-B receptor 2 [K05106; EC 2.7.10.1]
  EPHA5 (103262871): ephrin type-A receptor 5 isoform X1 [K05106; EC 2.7.10.1]
  EPHA6 (103263704): ephrin type-A receptor 6 [K05107; EC 2.7.10.1]
  EPHA7 (103260496): ephrin type-A receptor 7 isoform X1 [K05108; EC 2.7.10.1]
  EPHA8 (103260017): ephrin type-A receptor 8 [K05109; EC 2.7.10.1]
  EPHB1 (103265548): ephrin type-B receptor 1 [K05110; EC 2.7.10.1]
  EPHB3 (103265079): ephrin type-B receptor 3 [K05112; EC 2.7.10.1]
  EPHB4 (103255363): ephrin type-B receptor 4 isoform X1 [K05113; EC 2.7.10.1]
  EPHB6 (103270214): ephrin type-B receptor 6 [K05114; EC 2.7.10.1]
  RYK (103259747): tyrosine-protein kinase RYK isoform X2 [K05128; EC 2.7.10.1]
  EFNA4 (103250011): ephrin-A [K05462]
  EFNA1 (103251494): ephrin-A [K05462]
  EFNA3 (103252436): ephrin-A [K05462]
  EFNA5 (103262837): ephrin-A [K05462]
  EFNB1 (103258977): ephrin-B1 [K05463]
  EFNB3 (103264640): ephrin-B3 [K05463]
  EFNB2 (103265838): ephrin-B2 [K05463]
  FYN (103261354): tyrosine-protein kinase Fyn [K05703; EC 2.7.10.2]
  SRC (103273857): proto-oncogene tyrosine-protein kinase Src [K05704; EC 2.7.10.2]
  ITGB1 (103267282): integrin beta-1 isoform X2 [K05719]
  PTK2 (103249709): focal adhesion kinase 1 isoform X1 [K05725; EC 2.7.10.2]
  PAK3 (103271975): serine/threonine-protein kinase PAK 3 isoform X3 [K05733; EC 2.7.11.1]
  PAK4 (103276952): serine/threonine-protein kinase PAK 4 [K05734; EC 2.7.11.1]
  PAK6 (103272333): serine/threonine-protein kinase PAK 6 [K05735; EC 2.7.11.1]
  PAK5 (103261220): serine/threonine-protein kinase PAK 5 isoform X1 [K05736; EC 2.7.11.1]
  LIMK1 (103276202): LIM domain kinase 1 isoform X1 [K05743; EC 2.7.11.1]
  LIMK2 (103258527): LIM domain kinase 2 isoform X2 [K05744; EC 2.7.11.1]
  ENAH (103261805): protein enabled homolog [K05746]
  CFL1 (103267124): cofilin-1 isoform X1 [K05765]
  CFL2 (103271183): cofilin-2 [K05765]
  SSH3 (103258731): protein phosphatase Slingshot homolog 3 [K05766; EC 3.1.3.16, 3.1.3.48]
  SSH2 (103261762): protein phosphatase Slingshot homolog 2 [K05766; EC 3.1.3.16, 3.1.3.48]
  SSH1 (103271898): protein phosphatase Slingshot homolog 1 [K05766; EC 3.1.3.16, 3.1.3.48]
  PLCG2 (103267377): 1-phosphatidylinositol 4,5-bisphosphate phosphodiesterase gamma-2 [K05859; EC 3.1.4.11]
  PARD6B (103255421): partitioning defective 6 homolog beta [K06093]
  PARD6G (103258823): partitioning defective 6 homolog gamma [K06093]
  PARD6A (103268225): partitioning defective 6 homolog alpha [K06093]
  PTCH1 (103260565): patched 1 [K06225]
  SMO (103265965): smoothened [K06226]
  PPP3R2 (103255431): calcineurin subunit B type 2 [K06268]
  PPP3R1 (110595246): calcineurin subunit B type 1 [K06268]
  ILK (103257950): integrin-linked protein kinase isoform X1 [K06272; EC 2.7.11.1]
  PDPK1 (103265584): 3-phosphoinositide-dependent protein kinase 1 [K06276; EC 2.7.11.1]
  SEMA4D (103250698): semaphorin 4 [K06521]
  SEMA4B (103251403): semaphorin 4 [K06521]
  SEMA4G (103251588): semaphorin 4 [K06521]
  SEMA4C (103251686): semaphorin 4 [K06521]
  SEMA4F (103267274): semaphorin 4 [K06521]
  SEMA7A (103273592): semaphorin 7 [K06529]
  L1CAM (103255115): neural cell adhesion molecule L1 [K06550]
  PLXNC1 (103250883): plexin C [K06572]
  ABL1 (103258968): tyrosine-protein kinase ABL1 [K06619; EC 2.7.10.2]
  NRP1 (103254459): neuropilin 1 [K06724]
  ROBO1 (103272971): roundabout, axon guidance receptor 1 [K06753]
  ROBO2 (103259715): roundabout homolog 2 [K06754]
  ROBO3 (103260181): roundabout, axon guidance receptor 3 [K06755]
  DCC (103255886): deleted in colorectal carcinoma [K06765]
  NEO1 (103255387): neogenin [K06766]
  PLXNA4 (103254607): plexin A [K06820]
  PLXNA1 (103266842): plexin A [K06820]
  PLXNA2 (103270789): plexin A [K06820]
  PLXNA3 (103271253): plexin A [K06820]
  PLXNB2 (103249310): plexin B [K06821]
  PLXNB3 (103251045): plexin B [K06821]
  PLXNB1 (103260616): plexin B [K06821]
  103260100: slit 1 [K06838]
  SLIT2 (103256503): slit 2 [K06839]
  SEMA3E (103249315): semaphorin 3 [K06840]
  SEMA3D (103253315): semaphorin 3 [K06840]
  SEMA3B (103255465): semaphorin 3 [K06840]
  SEMA3F (103255468): semaphorin 3 [K06840]
  SEMA3A (103256761): semaphorin 3 [K06840]
  SEMA3G (103257237): semaphorin 3 [K06840]
  SEMA3C (103264697): semaphorin 3 [K06840]
  SEMA5B (103254820): semaphorin 5 [K06841]
  SEMA5A (103261076): semaphorin 5 [K06841]
  SEMA6C (103255526): semaphorin 6 [K06842]
  SEMA6D (103264501): semaphorin 6 [K06842]
  SEMA6A (103269520): semaphorin 6 [K06842]
  NTN1 (103275054): netrin 1 [K06843]
  NTN3 (103251307): netrin 3 [K06844]
  NTN4 (103265193): netrin 4 [K06845]
  PTPN11 (103276181): tyrosine-protein phosphatase non-receptor type 11 [K07293; EC 3.1.3.48]
  NCK1 (103255035): NCK adaptor protein 1 [K07365]
  ABLIM1 (103254464): actin-binding LIM protein [K07520]
  ABLIM3 (103266753): actin-binding LIM protein [K07520]
  ABLIM2 (103275225): actin-binding LIM protein [K07520]
  UNC5C (103256176): netrin receptor unc-5 [K07521]
  UNC5B (103257028): netrin receptor unc-5 [K07521]
  UNC5D (103258407): netrin receptor unc-5 [K07521]
  UNC5A (103265058): netrin receptor unc-5 [K07521]
  NTNG1 (103253502): netrin-G1 [K07522]
  LRRC4C (103258835): leucine-rich repeat-containing protein 4C [K07523]
  RGS3 (103259662): regulator of G-protein signalling 3 [K07524]
  NGEF (103267528): neuronal guanine nucleotide exchange factor [K07525]
  SRGAP2 (103257999): SLIT-ROBO Rho GTPase activating protein [K07526]
  SRGAP1 (103258603): SLIT-ROBO Rho GTPase activating protein [K07526]
  FES (103251652): tyrosine-protein kinase Fes/Fps isoform X1 [K07527; EC 2.7.10.2]
  DPYSL2 (103260487): dihydropyrimidinase-related protein 2 [K07528]
  RHOD (103258734): Ras homolog gene family, member D [K07530]
  RND1 (103273459): Rho family GTPase 1 [K07531]
  ARHGEF12 (103261835): rho guanine nucleotide exchange factor 12 [K07532]
  KRAS (103263630): GTPase KRas isoform X2 [K07827]
  NRAS (103259236): GTPase NRas [K07828]
  RRAS (103249780): ras-related protein R-Ras [K07829]
  RAC2 (103258883): ras-related C3 botulinum toxin substrate 2 isoform X1 [K07860]
  RAC3 (103251325): ras-related C3 botulinum toxin substrate 3 [K07861]
  103269764: C-X-C motif chemokine 12 [K10031]
  103277206: C-X-C motif chemokine 12 [K10031]
  MYL5 (103266402): myosin light chain 5 [K12753]
  103249472: myosin regulatory light polypeptide 9 isoform X1 [K12755]
  MYL9 (103274606): myosin regulatory light polypeptide 9 [K12755]
  103255576: myosin regulatory light chain 12B-like isoform X1 [K12757]
  103267542: LOW QUALITY PROTEIN: myosin regulatory light chain, striated muscle, 25 kDa isoform-like [K12757]
  103275165: myosin regulatory light chain RLC-A-like [K12757]
  103277366: myosin regulatory light polypeptide 9 isoform X2 [K12757]
  103277367: myosin regulatory light chain 12B [K12757]
  BMPR1B (103256175): bone morphogenetic protein receptor type-1B [K13578; EC 2.7.11.30]
  LRRC4 (103254992): leucine-rich repeat-containing protein 4 [K16351]
  BMP7 (103256564): bone morphogenetic protein 7 [K16621]
  NFATC2 (103276035): nuclear factor of activated T-cells, cytoplasmic 2 isoform X1 [K17332]
  NFATC3 (103268196): nuclear factor of activated T-cells, cytoplasmic 3 isoform X1 [K17333]
  NFATC4 (103272225): nuclear factor of activated T-cells, cytoplasmic 4 isoform X1 [K17334]
  ROCK2 (103267985): rho-associated protein kinase 2 isoform X1 [K17388; EC 2.7.11.39]
  PRKCZ (103251445): protein kinase C zeta type [K18952; EC 2.7.11.13]
  BOC (103275823): brother of CDO [K20020]
  RGMA (103252682): repulsive guidance molecule A [K23096]
